nitrogenous bisphosphonate pharmacodynamics pathway
Sus scrofa, Rat Genome Database Pathway Ontology annotations

The pathway of nitrogenous bisphosphonate-target interaction and of the biochemical or physiological responses to them. They include alendronate, ibandronate, pamidronate or risedronate. Genetic variations can cause differences in the response of the organism to the drug.

Identifier: PW:0001624
Parent terms: is a nitrogenous bisphosphonate drug pathway
Child terms with annotated genes: risedronate pharmacodynamics pathway (22); alendronate pharmacodynamics pathway (22); pamidronate pharmacodynamics pathway (22)
Evidence codes: ISO sequence orthology

Genes annotated directly: ISO from SMPDB (22):
- DHCR24 (24-dehydrocholesterol reductase)
- SQLE (squalene epoxidase)
- ACAT2 (acetyl-CoA acetyltransferase 2)
- GGPS1 (geranylgeranyl diphosphate synthase 1)
- EBP (EBP cholestenol delta-isomerase)
- TM7SF2 (transmembrane 7 superfamily member 2)
- PMVK (phosphomevalonate kinase)
- HMGCS1 (3-hydroxy-3-methylglutaryl-CoA synthase 1)
- LOC100625049 (isopentenyl-diphosphate Delta-isomerase 1)
- NSDHL (NAD(P) dependent 3-beta-hydroxysteroid dehydrogenase NSDHL)
- FDFT1 (farnesyl-diphosphate farnesyltransferase 1)
- HMGCR (3-hydroxy-3-methylglutaryl-CoA reductase)
- MVD (mevalonate diphosphate decarboxylase)
- CYP51A1 (cytochrome P450 family 51 subfamily A member 1)
- SOAT1 (sterol O-acyltransferase 1)
- LIPA (lipase A, lysosomal acid type)
- SC5D (sterol-C5-desaturase)
- FDPS (farnesyl diphosphate synthase)
- HSD17B7 (hydroxysteroid 17-beta dehydrogenase 7)
- LSS (lanosterol synthase)
- MVK (mevalonate kinase)
- MSMO1 (methylsterol monooxygenase 1)
